One subsystem of Gut microbiome atlas model msp_1501, a genome-scale metabolic model of unclassified Lachnospiraceae (metagenomic species pangenome msp_1501): 15 reactions.
The model file names no subsystems; reactions are grouped by the subsystem or pathway that their identifiers have in BiGG, VMH, KEGG or MetaCyc, so a group may be only a fragment of its pathway.

reaction | equation | compartment | EC | gene rule | PMID
Hexosaminidase | H2O + Chitobiose -> 2 N-Acetyl-D-glucosamine | cytosol | 3.2.1.52 | - | -
ATP:D-galacturonate 1-phosphotransferase | ATP + D-Galacturonate -> ADP + D-Galacturonate 1-phosphate | cytosol | 2.7.1.44 | - | -
N-Acetyl-D-glucosamine-6-phosphate amidohydrolase | H2O + N-Acetyl-D-glucosamine 6-phosphate -> Acetate + D-Glucosamine phosphate | cytosol | 3.5.1.25 | - | -
D-Glucosamine-6-phosphate ketol-isomerase(deaminating) | H2O + D-Glucosamine phosphate <-> NH3 + D-fructose-6-phosphate | cytosol | 3.5.99.6 | - | -
D-Glucosamine 1-phosphate 1,6-phosphomutase | D-Glucosamine1-phosphate <-> D-Glucosamine phosphate | cytosol | 5.4.2.10, 5.4.2.2 | - | -
CDPglucose 4,6-hydro-lyase | CDP-glucose -> H2O + CDP-4-dehydro-6-deoxy-D-glucose | cytosol | 4.2.1.45 | - | -
Acetyl-CoA:D-glucosamine-1-phosphate N-acetyltransferase | Acetyl-CoA + D-Glucosamine1-phosphate -> CoA + H+ + N-Acetyl-D-glucosamine1-phosphate | cytosol | 2.3.1.157, 2.3.1.4 | - | -
UTP:N-acetyl-alpha-D-glucosamine-1-phosphate uridylyltransferase | UTP + N-Acetyl-D-glucosamine1-phosphate <-> PPi + UDP-N-acetylglucosamine | cytosol | 2.7.7.23 | - | -
UDP-N-acetyl-D-glucosamine 2-epimerase | UDP-N-acetylglucosamine <-> UDP-N-acetyl-D-mannosamine | cytosol | 5.1.3.14 | - | -
rxn01953 | H2O + UDP-N-acetyl-D-mannosamine -> UDP + N-Acetyl-D-mannosamine | cytosol | 3.1.4.-, 5.1.3.14 | - | -
UDP-N-acetyl-D-mannosamine:NAD+ 1-oxidoreductase | H2O + 2 NAD + UDP-N-acetyl-D-mannosamine -> 2 NADH + 3 H+ + UDP-N-acetyl-D-mannosaminouronate | cytosol | 1.1.1.- | - | -
Phosphoenolpyruvate:UDP-N-acetyl-D-glucosamine | UDP-N-acetylglucosamine + Phosphoenolpyruvate <-> Phosphate + H+ + UDP-N-acetylglucosamine enolpyruvate | cytosol | 2.5.1.7 | - | -
UDP-N-acetylmuramate:NADP+ oxidoreductase | NADH + H+ + UDP-N-acetylglucosamine enolpyruvate -> NAD + UDP-MurNAc | cytosol | 1.1.1.158 | - | -
UDP-N-acetylmuramate:NADP+ oxidoreductase | NADPH + H+ + UDP-N-acetylglucosamine enolpyruvate -> NADP + UDP-MurNAc | cytosol | 1.1.1.158 | - | -
rxn07476 | Undecaprenylphosphate + UDP-L-Ara4FN <-> UDP + Undecaprenyl phosphate alpha-L-Ara4FN | cytosol | 2.7.8.- | - | -

Subsystem: Amino sugar and nucleotide sugar metabolism